Nucleotide excision repair - Hordeum vulgare subsp. vulgare (domesticated barley)
KEGG pathway hvg03420
Organism: Hordeum vulgare subsp. vulgare (domesticated barley) (Eukaryotes > Plants > Monocots > Grass family)
The steps and any description are KEGG's general ones. This genome's genes are matched to them by orthology.
Class: Genetic Information Processing > Replication and repair

Genes:
- 123442302: cyclin-dependent kinase 7 [K02202; EC 2.7.11.22, 2.7.11.23]
- 123429570: DNA polymerase epsilon subunit 1 [K02324; EC 2.7.7.7]
- 123442976: DNA polymerase epsilon subunit 2 [K02325; EC 2.7.7.7]
- 123446844: DNA polymerase epsilon subunit 3 [K02326; EC 2.7.7.7]
- 123447930: DNA polymerase delta subunit 1 [K02327; EC 2.7.7.7]
- 123449800: DNA polymerase delta subunit 2 [K02328]
- 123428218: DNA polymerase I [K02335; EC 2.7.7.7]
- 123452107: DNA-directed RNA polymerase II subunit RPB2 [K03010; EC 2.7.7.6]
- 123425302: DNA-directed RNA polymerases I, II, and III subunit RPABC2 [K03014]
- 123441807: DNA-directed RNA polymerase II subunit RPB7 [K03015]
- 123424749: DNA-directed RNA polymerases I, II, and III subunit RPABC3 [K03016]
- 123408345: transcription initiation factor TFIIH subunit 1 [K03141]
- 123445165: transcription initiation factor TFIIH subunit 1 [K03141]
- 123427211: transcription initiation factor TFIIH subunit 2 [K03142]
- 123406354: transcription initiation factor TFIIH subunit 3 [K03143]
- 123428317: transcription initiation factor TFIIH subunit 4 [K03144]
- 123443095: DNA polymerase delta subunit 3 [K03504]
- 123402745: E3 ubiquitin-protein ligase RBX1-like [K03868; EC 2.3.2.32]
- 123447709: cyclin H [K06634]
- 123401853: replication protein A 70 kDa DNA-binding subunit A-like [K07466]
- 123424396: replication protein A 70 kDa DNA-binding subunit C-like [K07466]
- 123443121: replication protein A 70 kDa DNA-binding subunit C-like [K07466]
- 123449318: replication protein A 70 kDa DNA-binding subunit B-like [K07466]
- 123442607: DNA damage-binding protein 2 [K10140]
- 123444848: DNA excision repair protein ERCC-8 [K10570]
- 123452590: cullin 4 [K10609]
- 123452613: DNA damage-binding protein 1 [K10610]
- 123432585: DNA ligase 1 [K10747; EC 6.5.1.1, 6.5.1.6, 6.5.1.7]
- 123412767: replication factor C subunit 1 [K10754]
- 123395624: replication factor C subunit 2 [K10755]
- 123409758: xeroderma pigmentosum group C-complementing protein [K10838]
- 123401579: ubiquitin receptor RAD23b-like [K10839]
- 123442739: DNA excision repair protein ERCC-6 [K10841]
- 123410832: CDK-activating kinase assembly factor MAT1 [K10842]
- 123444160: DNA excision repair protein ERCC-3 [K10843; EC 5.6.2.4]
- 123424653: DNA excision repair protein ERCC-2 [K10844; EC 5.6.2.3]
- 123439544: TFIIH basal transcription factor complex TTD-A subunit [K10845]
- 123447530: TFIIH basal transcription factor complex TTD-A subunit [K10845]
- 123449388: DNA excision repair protein ERCC-5 [K10846]
- 123450086: DNA excision repair protein ERCC-4 [K10848; EC 3.1.-.-]
- 123445403: UV-stimulated scaffold protein A [K23720]
